Organism: Arthrobotrys flagrans. Proteins placed by automatic annotation (unreviewed entries).

Sub-pathway: L-homocysteine from S-adenosyl-L-homocysteine
Step 1 of 1: adenosylhomocysteinase (EC 3.13.2.1). Genes: DFL_006092 (A0A436ZZC4)
  S-adenosyl-L-homocysteine + H2O = L-homocysteine + adenosine [RHEA:21708]

Pathway: L-homocysteine biosynthesis (amino-acid biosynthesis) in Arthrobotrys flagrans.
